MapMan bin: Phytohormone action > ethylene > biosynthesis > regulatory substrate adaptor of CUL3-BTB E3 ubiquitin ligase (ETO)
Species: Chara braunii
Database: MapMan bin assignment (PLAZA 5.0)
Identifier: 11.5.1.3
Parent bin: Phytohormone action > ethylene > biosynthesis

Genes assigned to this bin (1):
- CBR_g81586
